cyanide detoxification I

Organism: Vitis vinifera
Source: GrapeCyc enzyme list, placed on PMN pathways by enzyme name (computationally predicted pathway/genome database)

Identifier: ASPSYNII-PWY
Synonyms: asparagine biosynthesis II; β-cyanoalanine biosynthesis; cyanide detoxification
Pathway class: Degradation/Utilization/Assimilation - Other; L-asparagine Biosynthesis; Cyanide Detoxification
Linked pathways: hydrogen cyanide -> cyanide degradation
Evidence in the reference record: computational, curator inference
References: PMID 16786295, 11060302, 10889265

Summary (from the reference record of this pathway):
Since the early 1960s, studies have shown that C-14 labelled hydrocyanic acid can be incorporated to asparagine in the seedlings of an array of plants, including sorghum, barley, pea, flax, and soybean [PMID 4798760]. Enzymes that catalyze the two sequential reactions, β-cyanoalanine synthase and β-cyanoalanine hydrolase have been isolated and their enzyme activities have been confirmed in Arabidopsis and other higher plants[PMID 4627358, 11060302, 1055433, 10845460, 10889265]. However the significance of this pathway in asparagine biosynthesis is still not clear. It is argued that it may only serve a role in cyanide detoxification[PMID 4627358, 11060302]. Cyanide is toxic to all living cells. It is a by-product of ethylene biosynthesis in plants (see ethylene biosynthesis I (plants)) and is detoxified to β-cyanoalanine, a non-protein amino acid. β-cyanoalanine is wide-spread in higher plants and is neurotoxic to many animals. It can serve as a plant defense molecule against predators. In many plants, β-cyanoalanine can be further metabolized to asparagine and aspartate[PMID 11060302]. In addition to be a byproduct of ethylene biosynthesis, cyanide is also released from cyanogenic plants, as a defense mechanism (see linamarin degradation).

Reactions in order:
1. L-cysteine + hydrogen cyanide => hydrogen sulfide + 3-cyano-L-alanine + H+ (EC 4.4.1.9; L-3-CYANOALANINE-SYNTHASE-RXN)
   enzyme: beta-cyanoalanine synthase, encoded by Vitvi15g01101, Vitvi04g01589
2. H+ + 2 H2O + 3-cyano-L-alanine => ammonium + L-aspartate (EC 3.5.5.4; 3.5.5.4-RXN)
   enzyme: beta-cyano-L-alanine nitrilase, encoded by Vitvi02g00963, Vitvi02g01067, Vitvi02g01082, Vitvi02g01602, Vitvi02g01607, Vitvi02g01609, Vitvi02g01613, Vitvi02g01614, Vitvi02g01615, Vitvi02g01618, Vitvi02g01621, Vitvi02g04344, Vitvi06g01533, Vitvi06g01534, Vitvi06g01975
3. H+ + H2O + 3-cyano-L-alanine <=> L-asparagine (EC 4.2.1.65; 3-CYANOALANINE-HYDRATASE-RXN)
   enzyme: beta-cyano-L-alanine hydratase, encoded by Vitvi06g01533
   follows step 1

Genes (17): Vitvi15g01101, Vitvi04g01589, Vitvi02g00963, Vitvi02g01067, Vitvi02g01082, Vitvi02g01602, Vitvi02g01607, Vitvi02g01609, Vitvi02g01613, Vitvi02g01614, Vitvi02g01615, Vitvi02g01618, Vitvi02g01621, Vitvi02g04344, Vitvi06g01533, Vitvi06g01534, Vitvi06g01975
